Organism: Corynebacterium marinum DSM 44953. Proteins placed by automatic annotation (unreviewed entries).

Sub-pathway: FMN from riboflavin (ATP route)
Step 1 of 1: riboflavin kinase (EC 2.7.1.26); FAD synthase (EC 2.7.7.2). Genes: ribF (B840_07600, A0A0B6TME1)
  riboflavin + ATP = FMN + ADP + H(+) [RHEA:14357]
  FMN + ATP + H(+) = FAD + diphosphate [RHEA:17237]

Pathway: FMN biosynthesis (cofactor biosynthesis) in Corynebacterium marinum DSM 44953.
